Organism: Rhizorhapis suberifaciens. Proteins placed by automatic annotation (unreviewed entries).

Sub-pathway: dimethylallyl diphosphate from (2E)-4-hydroxy-3-methylbutenyl diphosphate
Step 1 of 1: 4-hydroxy-3-methylbut-2-enyl diphosphate reductase (EC 1.17.7.4). Genes: ispH (HNQ99_000661, A0A840HR69)
  isopentenyl diphosphate + 2 oxidized [2Fe-2S]-[ferredoxin] + H2O = (2E)-4-hydroxy-3-methylbut-2-enyl diphosphate + 2 reduced [2Fe-2S]-[ferredoxin] + 2 H(+) [RHEA:24488]
  dimethylallyl diphosphate + 2 oxidized [2Fe-2S]-[ferredoxin] + H2O = (2E)-4-hydroxy-3-methylbut-2-enyl diphosphate + 2 reduced [2Fe-2S]-[ferredoxin] + 2 H(+) [RHEA:24825]

Pathway: dimethylallyl diphosphate biosynthesis (isoprenoid biosynthesis) in Rhizorhapis suberifaciens.
